Organism: Thermococcus aciditolerans. Proteins placed by automatic annotation (unreviewed entries).

Sub-pathway: protein N(6)-(lipoyl)lysine from lipoate
Step 1 of 2: lipoate--protein ligase (EC 6.3.1.20). Genes: FPV09_03565 (A0A5C0SKP2)
  L-lysyl-[lipoyl-carrier protein] + (R)-lipoate + ATP = N(6)-[(R)-lipoyl]-L-lysyl-[lipoyl-carrier protein] + AMP + diphosphate + H(+) [RHEA:49288]

Pathway: protein lipoylation via exogenous pathway (protein modification) in Thermococcus aciditolerans.
